Protoporphyrin-IX biosynthesis in Streptomyces atratus

Class: Porphyrin-containing compound metabolism. Proteins placed by automatic annotation (unreviewed entries).

Sub-pathway: 5-aminolevulinate from L-glutamyl-tRNA(Glu)
Step 1 of 2: glutamyl-tRNA reductase (EC 1.2.1.70). Genes: hemA (SAMN02787144_102115, A0A1K2EQ29)
  (S)-4-amino-5-oxopentanoate + tRNA(Glu) + NADP(+) = L-glutamyl-tRNA(Glu) + NADPH + H(+) [RHEA:12344]
Step 2 of 2: glutamate-1-semialdehyde 2,1-aminomutase (EC 5.4.3.8). Genes: hemL (SAMN02787144_102151, A0A1K2ERK8)
  (S)-4-amino-5-oxopentanoate = 5-aminolevulinate [RHEA:14265]

Sub-pathway: coproporphyrinogen-III from 5-aminolevulinate
Step 1 of 4: porphobilinogen synthase (EC 4.2.1.24). Genes: SAMN02787144_102118 (A0A1K2ENK2)
  2 5-aminolevulinate = porphobilinogen + 2 H2O + H(+) [RHEA:24064]
Step 4 of 4: uroporphyrinogen decarboxylase (EC 4.1.1.37). Genes: hemE (SAMN02787144_1008166, A0A1K2BDL4)
  uroporphyrinogen III + 4 H(+) = coproporphyrinogen III + 4 CO2 [RHEA:19865]
